Gluconeogenesis in Heyndrickxia camelliae

Class: Carbohydrate biosynthesis. Proteins placed by automatic annotation (unreviewed entries).

Member: glucose-6-phosphate isomerase (EC 5.3.1.9). Genes: pgi (CWO92_16440, A0A2N3LH00)
  alpha-D-glucose 6-phosphate = beta-D-fructose 6-phosphate [RHEA:11816]
Member: triose-phosphate isomerase (EC 5.3.1.1). Genes: tpiA (CWO92_03415, A0A2N3LNK1)
  D-glyceraldehyde 3-phosphate = dihydroxyacetone phosphate [RHEA:18585]
Member: phosphoenolpyruvate carboxykinase (ATP) (EC 4.1.1.49). Genes: pckA (CWO92_14835, A0A2N3LID1)
  oxaloacetate + ATP = phosphoenolpyruvate + ADP + CO2 [RHEA:18617]
Member: L-serine ammonia-lyase (EC 4.3.1.17). Genes: sdaAB (CWO92_02900, A0A2N3LR05)
  L-serine = pyruvate + NH4(+) [RHEA:19169]
